Pathway: Pyruvate metabolism - Salinicoccus bachuensis
KEGG pathway sbah00620
Organism: Salinicoccus bachuensis (Prokaryotes > Bacteria > Bacilli > Salinicoccus)
Derived from the reference map by orthology, which does not show that the pathway is active here.
Only part of this genome's gene assignments is listed here.
Class: Metabolism > Carbohydrate metabolism

Reactions
- Pyruvate + Thiamin diphosphate => 2-(alpha-Hydroxyethyl)thiamine diphosphate. Pyruvate + Thiamin diphosphate <=> 2-(alpha-Hydroxyethyl)thiamine diphosphate + CO2 (R00014, EC 1.2.4.1). Catalysed by pyruvate dehydrogenase E1 component subunit alpha: pdhA (RQP18_04465), pdhA (RQP18_12140); pyruvate dehydrogenase E1 component subunit beta: RQP18_04470.
- 2-(alpha-Hydroxyethyl)thiamine diphosphate + Enzyme N6-(lipoyl)lysine <=> [Dihydrolipoyllysine-residue acetyltransferase] S-acetyldihydrolipoyllysine + Thiamin diphosphate (R03270, EC 1.2.4.1). Catalysed by pyruvate dehydrogenase E1 component subunit alpha: pdhA; pyruvate dehydrogenase E1 component subunit beta: RQP18_04470.
- Enzyme N6-(dihydrolipoyl)lysine <=> Enzyme N6-(lipoyl)lysine. Enzyme N6-(dihydrolipoyl)lysine + NAD+ <=> Enzyme N6-(lipoyl)lysine + NADH + H+ (R07618, EC 1.8.1.4). Catalysed by dihydrolipoyl dehydrogenase: lpdA (RQP18_04480), lpdA (RQP18_06760).
- Acetyl-CoA <=> Acetyl phosphate. Acetyl-CoA + Orthophosphate <=> CoA + Acetyl phosphate (R00230, EC 2.3.1.8). Catalysed by phosphate acetyltransferase: pta (RQP18_12345).
- Oxaloacetate <=> (S)-Malate. (S)-Malate + NAD+ <=> Oxaloacetate + NADH + H+ (R00342, EC 1.1.1.37). Catalysed by malate dehydrogenase: mdh (RQP18_07715).
- Acetyl-CoA + Formate <=> Pyruvate. Acetyl-CoA + Formate <=> CoA + Pyruvate (R00212, EC 2.3.1.54). Catalysed by formate C-acetyltransferase: pflB (RQP18_00305).
- Acetate <=> Acetyl adenylate. ATP + Acetate <=> Diphosphate + Acetyl adenylate (R00316, EC 6.2.1.1). Catalysed by acetyl-CoA synthetase: acsA (RQP18_08090), acsA (RQP18_09030).
- Acetyl adenylate <=> Acetyl-CoA. Acetyl adenylate + CoA <=> AMP + Acetyl-CoA (R00236, EC 6.2.1.1). Catalysed by acetyl-CoA synthetase: acsA.
- Pyruvate => Oxaloacetate. ATP + Pyruvate + HCO3- <=> ADP + Orthophosphate + Oxaloacetate (R00344, EC 6.4.1.1). Catalysed by pyruvate carboxylase: RQP18_04595.
- Acetyl-CoA => Malonyl-CoA. ATP + Acetyl-CoA + HCO3- <=> ADP + Orthophosphate + Malonyl-CoA (R00742, EC 6.4.1.2). Catalysed by acetyl-CoA carboxylase, biotin carboxylase subunit: accC (RQP18_06690), accC (RQP18_09465); acetyl-CoA carboxylase carboxyl transferase subunit beta: accD (RQP18_07760).
- Acetyl-CoA => alpha-Isopropylmalate. alpha-Isopropylmalate + CoA <=> Acetyl-CoA + 3-Methyl-2-oxobutanoic acid + H2O (R01213, EC 2.3.3.13). Catalysed by 2-isopropylmalate synthase: RQP18_04520.
- Oxaloacetate <=> Phosphoenolpyruvate. ATP + Oxaloacetate <=> ADP + Phosphoenolpyruvate + CO2 (R00341, EC 4.1.1.49). Catalysed by phosphoenolpyruvate carboxykinase (ATP): pckA (RQP18_08285).
- (S)-Malate <=> Fumarate. (S)-Malate <=> Fumarate + H2O (R01082, EC 4.2.1.2). Catalysed by fumarate hydratase, class II: fumC (RQP18_08615).
- Acetaldehyde <=> Acetyl-CoA. Acetaldehyde + CoA + NAD+ <=> Acetyl-CoA + NADH + H+ (R00228, EC 1.2.1.10). Catalysed by acetaldehyde/propanal dehydrogenase: RQP18_11340.
- Ethanol <=> Acetaldehyde. Ethanol + NAD+ <=> Acetaldehyde + NADH + H+ (R00754, EC 1.1.1.1). Catalysed by S-(hydroxymethyl)glutathione dehydrogenase / alcohol dehydrogenase: RQP18_07805.
- Methylglyoxal => Pyruvate. Methylglyoxal + NAD+ + H2O <=> Pyruvate + NADH + H+ (R00203, EC 1.2.1.22). Catalysed by lactaldehyde dehydrogenase / glycolaldehyde dehydrogenase: aldA (RQP18_01530).
- (S)-Lactaldehyde => (S)-Lactate. (S)-Lactaldehyde + NAD+ + H2O <=> (S)-Lactate + NADH + H+ (R01446, EC 1.2.1.22). Catalysed by lactaldehyde dehydrogenase / glycolaldehyde dehydrogenase: aldA.

Modules complete in this genome
- Phosphate acetyltransferase-acetate kinase pathway, acetyl-CoA => acetate (M00579)
